Serine biosynthesis in Afipia carboxidovorans OM5

Genome GCF_000218565.1 (Alphaproteobacteria); 4 of 4 orthologous groups present.

- SerA, Phosphoglycerate dehydrogenase (COG0111; EC 1.1.1.95): OCA5_RS02945 (WP_013912823.1, 310 aa), OCA5_RS04790 (WP_012564287.1, 529 aa)
- SerC, Phosphoserine aminotransferase (COG1932; EC 2.6.1.52): OCA5_RS04785 (WP_012564288.1, 390 aa)
- SerB, Phosphoserine phosphatase (COG0560; EC 3.1.3.3): OCA5_RS13565 (WP_012562443.1, 297 aa)
- GlyA, Glycine/serine hydroxymethyltransferase (COG0112; EC 2.1.2.1): OCA5_RS10850 (WP_012563012.1, 433 aa)
